A KEGG organism pathway
Organism: Bremerella volcania (Prokaryotes > Bacteria > Planctomycetota > Bremerella)
Derived from the reference map by orthology, which does not show that the pathway is active here.

Reaction sequence 1 (genes listed for only part of it)
(1) Pyruvate => (R)-2-Methylmalate. Reaction R07399. No gene is listed for this step.
(2) (R)-2-Methylmalate <=> 2-Methylmaleate. (R)-2-Methylmalate <=> 2-Methylmaleate + H2O (R03896, EC 4.2.1.35). Catalysed by 3-isopropylmalate/(R)-2-methylmalate dehydratase large subunit: leuC (Pan97_20550); 3-isopropylmalate/(R)-2-methylmalate dehydratase small subunit: leuD1 (Pan97_20560).
(3) 2-Methylmaleate <=> D-erythro-3-Methylmalate. 2-Methylmaleate + H2O <=> D-erythro-3-Methylmalate (R03898, EC 4.2.1.35). Catalysed by 3-isopropylmalate/(R)-2-methylmalate dehydratase large subunit: leuC; 3-isopropylmalate/(R)-2-methylmalate dehydratase small subunit: leuD1.
(4) D-erythro-3-Methylmalate <=> 2-Oxobutanoate. 2-Oxobutanoate + CO2 + NADH + H+ <=> D-erythro-3-Methylmalate + NAD+ (R00994, EC 1.1.1.85). Catalysed by 3-isopropylmalate dehydrogenase: leuB_1 (Pan97_12370), leuB_2 (Pan97_28350).

Further reactions
- Pyruvate => (S)-2-Acetolactate. (S)-2-Acetolactate + CO2 <=> 2 Pyruvate (R00226, EC 2.2.1.6). Catalysed by acetolactate synthase I/II/III large subunit: ilvB (Pan97_42740); acetolactate synthase I/III small subunit: ilvH (Pan97_00750).
- Itaconate <=> Itaconyl-CoA. ATP + Itaconate + CoA <=> ADP + Orthophosphate + Itaconyl-CoA (R02404, EC 6.2.1.5). Catalysed by succinyl-CoA synthetase alpha subunit: sucD_2 (Pan97_51530); succinyl-CoA synthetase beta subunit: sucC (Pan97_51540).

Name of this pathway: C5-Branched dibasic acid metabolism - Bremerella volcania
KEGG pathway bvo00660
Class: Metabolism > Carbohydrate metabolism
